# Arginine biosynthesis - Cyclobacterium amurskyense
KEGG pathway camu00220
Organism: Cyclobacterium amurskyense (Prokaryotes > Bacteria > Bacteroidota > Cyclobacterium)
Genes are placed on KEGG's reference pathway by orthology. The organism may not use every step.
Only part of this genome's gene assignments is listed here.
Class: Metabolism > Amino acid metabolism

[Ornithine biosynthesis, glutamate => ornithine (module M00028, complete in this genome)]
(1) L-Glutamate => N-Acetyl-L-glutamate. Reaction R00259.
(2) N-Acetyl-L-glutamate => N-Acetyl-L-glutamate 5-phosphate. ATP + N-Acetyl-L-glutamate <=> ADP + N-Acetyl-L-glutamate 5-phosphate (R02649, EC 2.7.2.8). Catalysed by acetylglutamate kinase: CA2015_4618.
(3) N-Acetyl-L-glutamate 5-phosphate => N-Acetyl-L-glutamate 5-semialdehyde. Reaction R03443.
(4) N-Acetyl-L-glutamate 5-semialdehyde => N-Acetylornithine. N-Acetylornithine + 2-Oxoglutarate <=> N-Acetyl-L-glutamate 5-semialdehyde + L-Glutamate (R02283, EC 2.6.1.11). Catalysed by acetylornithine/N-succinyldiaminopimelate aminotransferase: CA2015_3862.
(5) N-Acetylornithine => L-Ornithine. N-Acetylornithine + H2O <=> Acetate + L-Ornithine (R00669, EC 3.5.1.16). Catalysed by acetylornithine deacetylase: CA2015_4619.

[Arginine biosynthesis, glutamate => acetylcitrulline => arginine (module M00845, partly present)]
(1) L-Glutamate => N-Acetyl-L-glutamate. Reaction R00259.
(2) N-Acetyl-L-glutamate => N-Acetyl-L-glutamate 5-phosphate. Reaction R02649 (CA2015_4618), as in step 2 of module M00028.
(3) N-Acetyl-L-glutamate 5-phosphate => N-Acetyl-L-glutamate 5-semialdehyde. Reaction R03443.
(4) N-Acetyl-L-glutamate 5-semialdehyde => N-Acetylornithine. Reaction R02283 (CA2015_3862), as in step 4 of module M00028.
(5) N-Acetylornithine + Carbamoyl phosphate => N-Acetyl-L-citrulline. Reaction R07245.
(6) N-Acetyl-L-citrulline => L-Citrulline. N-Acetyl-L-citrulline + H2O <=> Acetate + L-Citrulline (R09107, EC 3.5.1.16). Catalysed by acetylornithine deacetylase: CA2015_4619.
(7) L-Citrulline + L-Aspartate => N-(L-Arginino)succinate. ATP + L-Citrulline + L-Aspartate <=> AMP + Diphosphate + N-(L-Arginino)succinate (R01954, EC 6.3.4.5). Catalysed by argininosuccinate synthase: CA2015_4614.
(8) N-(L-Arginino)succinate => L-Arginine + Fumarate. N-(L-Arginino)succinate <=> Fumarate + L-Arginine (R01086, EC 4.3.2.1). Catalysed by argininosuccinate lyase: CA2015_4620.

[Ornithine-ammonia cycle (module M00978, partly present)]
(1) Ammonia => L-Glutamine. ATP + L-Glutamate + Ammonia <=> ADP + Orthophosphate + L-Glutamine (R00253, EC 6.3.1.2). Catalysed by glutamine synthetase: CA2015_3198, CA2015_4357.
(2) L-Glutamine => Carbamoyl phosphate. 2 ATP + L-Glutamine + HCO3- + H2O <=> 2 ADP + Orthophosphate + L-Glutamate + Carbamoyl phosphate (R00575, EC 6.3.5.5). Catalysed by carbamoyl-phosphate synthase large subunit: CA2015_2414, CA2015_2741; carbamoyl-phosphate synthase small subunit: CA2015_2546.
(3) Carbamoyl phosphate => L-Citrulline. Reaction R01398.
(4) L-Citrulline => N-(L-Arginino)succinate. Reaction R01954 (CA2015_4614), as in step 7 of module M00845.
(5) N-(L-Arginino)succinate => L-Arginine. Reaction R01086 (CA2015_4620), as in step 8 of module M00845.
(6) L-Arginine => CO2 + Ammonia. Reaction R13308.

[Further reactions]
L-Glutamate <=> Ammonia. L-Glutamate + NAD+ + H2O <=> 2-Oxoglutarate + Ammonia + NADH + H+ (R00243, EC 1.4.1.3). Catalysed by glutamate dehydrogenase (NAD(P)+): CA2015_3405.
L-Glutamate <=> Ammonia. L-Glutamate + NADP+ + H2O <=> 2-Oxoglutarate + Ammonia + NADPH + H+ (R00248, EC 1.4.1.3, 1.4.1.4). Catalysed by glutamate dehydrogenase (NAD(P)+): CA2015_3405; glutamate dehydrogenase (NADP+): CA2015_2995.
L-Arginine <=> L-Citrulline. L-Arginine + H2O <=> L-Citrulline + Ammonia (R00552, EC 3.5.3.6). Catalysed by arginine deiminase: CA2015_2567.
L-Glutamine => Ammonia. L-Glutamine + H2O <=> L-Glutamate + Ammonia (R00256, EC 6.3.5.5). Catalysed by carbamoyl-phosphate synthase large subunit: CA2015_2414, CA2015_2741; carbamoyl-phosphate synthase small subunit: CA2015_2546.
2-Oxoglutarate => L-Glutamate. L-Alanine + 2-Oxoglutarate <=> Pyruvate + L-Glutamate (R00258, EC 2.6.1.2). Catalysed by alanine-synthesizing transaminase: CA2015_0704.
2-Oxoglutarate => L-Glutamate. L-Aspartate + 2-Oxoglutarate <=> Oxaloacetate + L-Glutamate (R00355, EC 2.6.1.1). Catalysed by aspartate aminotransferase: CA2015_2096.

[Modules complete in this genome]
Ornithine biosynthesis, glutamate => ornithine (M00028)
